Organism: Dorcoceras hygrometricum
Source: PlantRegMap
Method: promoter scan with the factor's binding motif, no further support

Genes with the motif in their promoter (1546):
F511_00010, F511_00011, F511_00014, F511_00015, F511_00035, F511_00038, F511_00041, F511_00076, F511_00085, F511_00111, F511_00243, F511_00266, F511_00323, F511_00337, F511_00340, F511_00346, F511_00368, F511_00523, F511_00567, F511_00628, F511_00683, F511_00733, F511_00747, F511_00860, F511_00870,
F511_00977, F511_00983, F511_00993, F511_01035, F511_01065, F511_01164, F511_01171, F511_01172, F511_01203, F511_01210, F511_01221, F511_01252, F511_01306, F511_01343, F511_01355, F511_01361, F511_01365, F511_01439, F511_01555, F511_01585, F511_01588, F511_01675, F511_01703, F511_01713, F511_01720,
F511_01743, F511_01745, F511_01746, F511_01759, F511_01785, F511_01797, F511_01820, F511_01823, F511_01848, F511_01946, F511_02114, F511_02115, F511_02143, F511_02162, F511_02180, F511_02193, F511_02212, F511_02236, F511_02238, F511_02255, F511_02281, F511_02294, F511_02304, F511_02310, F511_02395,
F511_02422, F511_02441, F511_02460, F511_02505, F511_02508, F511_02511, F511_02548, F511_02558, F511_02634, F511_02732, F511_02767, F511_02774, F511_02792, F511_02798, F511_02800, F511_02807, F511_02891, F511_02899, F511_02907, F511_02911, F511_02950, F511_03026, F511_03043, F511_03113, F511_03163,
F511_03177, F511_03248, F511_03250, F511_03254, F511_03289, F511_03293, F511_03309, F511_03316, F511_03324, F511_03385, F511_03415, F511_03425, F511_03432, F511_03442, F511_03451, F511_03453, F511_03456, F511_03477, F511_03543, F511_03557, F511_03570, F511_03571, F511_03683, F511_03688, F511_03770,
F511_03785, F511_03800, F511_03803, F511_03844, F511_03871, F511_03877, F511_03915, F511_03948, F511_03949, F511_03971, F511_04007, F511_04026, F511_04035, F511_04102, F511_04115, F511_04191, F511_04193, F511_04232, F511_04258, F511_04259, F511_04316, F511_04359, F511_04366, F511_04373, F511_04374,
F511_04397, F511_04429, F511_04513, F511_04564, F511_04575, F511_04603, F511_04618, F511_04661, F511_04683, F511_04686, F511_04689, F511_04705, F511_04708, F511_04739, F511_04780, F511_04786, F511_04792, F511_04815, F511_04844, F511_04913, F511_04970, F511_05081, F511_05134, F511_05145, F511_05212,
F511_05280, F511_05308, F511_05432, F511_05442, F511_05451, F511_05473, F511_05479, F511_05532, F511_05549, F511_05558, F511_05587, F511_05641, F511_05670, F511_05707, F511_05735, F511_05745, F511_05759, F511_05770, F511_05848, F511_05866, F511_05876, F511_05882, F511_05909, F511_05943, F511_05978,
F511_05997, F511_06023, F511_06036, F511_06052, F511_06087, F511_06089, F511_06131, F511_06140, F511_06152, F511_06154, F511_06204, F511_06205, F511_06225, F511_06365, F511_06370, F511_06509, F511_06537, F511_06572, F511_06666, F511_06680, F511_06702, F511_06762, F511_06764, F511_06830, F511_06857,
F511_06885, F511_06962, F511_06963, F511_07051, F511_07074, F511_07093, F511_07099, F511_07139, F511_07146, F511_07148, F511_07174, F511_07176, F511_07190, F511_07310, F511_07322, F511_07358, F511_07415, F511_07424, F511_07426, F511_07431, F511_07452, F511_07489, F511_07510, F511_07517, F511_07564,
F511_07576, F511_07585, F511_07602, F511_07673, F511_07676, F511_07698, F511_07701, F511_07715, F511_07734, F511_07738, F511_07761, F511_07783, F511_07926, F511_07985, F511_07989, F511_08016, F511_08088, F511_08089, F511_08095, F511_08109, F511_08139, F511_08167, F511_08248, F511_08309, F511_08337,
F511_08374, F511_08390, F511_08391, F511_08407, F511_08419, F511_08456, F511_08468, F511_08586, F511_08643, F511_08740, F511_08782, F511_08788, F511_08796, F511_08833, F511_08949, F511_09006, F511_09030, F511_09124, F511_09195, F511_09198, F511_09226, F511_09242, F511_09305, F511_09342, F511_09375,
F511_09414, F511_09423, F511_09431, F511_09441, F511_09460, F511_09507, F511_09510, F511_09513, F511_09516, F511_09527, F511_09570, F511_09601, F511_09606, F511_09662, F511_09701, F511_09710, F511_09719, F511_09725, F511_09881, F511_09896, F511_09922, F511_09949, F511_10005, F511_10049, F511_10050,
F511_10059, F511_10070, F511_10100, F511_10141, F511_10142, F511_10192, F511_10216, F511_10289, F511_10399, F511_10452, F511_10472, F511_10512, F511_10521, F511_10574, F511_10597, F511_10642, F511_10723, F511_10739, F511_10752, F511_10790, F511_10836, F511_10845, F511_10847, F511_10856, F511_10872,
F511_10882, F511_10911, F511_10922, F511_10952, F511_10963, F511_10964, F511_11020, F511_11133, F511_11150, F511_11190, F511_11206, F511_11244, F511_11259, F511_11267, F511_11348, F511_11363, F511_11397, F511_11399, F511_11416, F511_11432, F511_11438, F511_11463, F511_11659, F511_11660, F511_11686,
F511_11709, F511_11732, F511_11736, F511_11741, F511_11750, F511_11757, F511_11833, F511_11861, F511_11863, F511_11876, F511_12037, F511_12052, F511_12069, F511_12098, F511_12135, F511_12152, F511_12156, F511_12158, F511_12176, F511_12177, F511_12186, F511_12207, F511_12226, F511_12245, F511_12274,
F511_12306, F511_12315, F511_12330, F511_12331, F511_12358, F511_12406, F511_12486, F511_12495, F511_12499, F511_12549, F511_12559, F511_12614, F511_12622, F511_12640, F511_12681, F511_12703, F511_12802, F511_12908, F511_12921, F511_12969, F511_12980, F511_13006, F511_13121, F511_13144, F511_13213,
F511_13312, F511_13327, F511_13347, F511_13358, F511_13378, F511_13419, F511_13542, F511_13568, F511_13606, F511_13643, F511_13697, F511_13702, F511_13777, F511_13874, F511_13880, F511_13881, F511_13955, F511_13980, F511_14006, F511_14007, F511_14045, F511_14074, F511_14089, F511_14104, F511_14118,
F511_14140, F511_14149, F511_14153, F511_14196, F511_14197, F511_14254, F511_14272, F511_14312, F511_14320, F511_14322, F511_14373, F511_14374, F511_14450, F511_14485, F511_14493, F511_14583, F511_14598, F511_14644, F511_14681, F511_14697, F511_14740, F511_14801, F511_14828, F511_14849, F511_14852,
F511_14872, F511_14882, F511_14937, F511_14972, F511_15001, F511_15003, F511_15004, F511_15071, F511_15161, F511_15182, F511_15214, F511_15247, F511_15250, F511_15260, F511_15287, F511_15338, F511_15342, F511_15350, F511_15354, F511_15409, F511_15426, F511_15497, F511_15546, F511_15574, F511_15581,
F511_15582, F511_15583, F511_15584, F511_15604, F511_15644, F511_15691, F511_15740, F511_15809, F511_15815, F511_15859, F511_15860, F511_15871, F511_15872, F511_15911, F511_15920, F511_15938, F511_16028, F511_16041, F511_16082, F511_16184, F511_16218, F511_16235, F511_16245, F511_16246, F511_16286,
F511_16297, F511_16305, F511_16332, F511_16356, F511_16378, F511_16400, F511_16482, F511_16485, F511_16494, F511_16520, F511_16542, F511_16547, F511_16562, F511_16612, F511_16622, F511_16623, F511_16692, F511_16715, F511_16730, F511_16765, F511_16812, F511_16887, F511_17009, F511_17019, F511_17142,
F511_17169, F511_17208, F511_17291, F511_17469, F511_17484, F511_17499, F511_17513, F511_17517, F511_17519, F511_17547, F511_17564, F511_17669, F511_17674, F511_17695, F511_17854, F511_17877, F511_17909, F511_17947, F511_17948, F511_18003, F511_18076, F511_18155, F511_18161, F511_18276, F511_18397,
F511_18419, F511_18451, F511_18582, F511_18607, F511_18641, F511_18653, F511_18656, F511_18683, F511_18689, F511_18722, F511_18856, F511_18869, F511_18925, F511_18944, F511_18945, F511_18998, F511_19068, F511_19122, F511_19141, F511_19152, F511_19158, F511_19171, F511_19178, F511_19228, F511_19234,
F511_19240, F511_19253, F511_19275, F511_19278, F511_19305, F511_19318, F511_19330, F511_19347, F511_19352, F511_19376, F511_19390, F511_19415, F511_19444, F511_19545, F511_19553, F511_19569, F511_19760, F511_19770, F511_19782, F511_19788, F511_19858, F511_19866, F511_19875, F511_19880, F511_19882,
F511_19936, F511_19994, F511_19996, F511_20043, F511_20094, F511_20149, F511_20174, F511_20180, F511_20186, F511_20199, F511_20225, F511_20231, F511_20322, F511_20335, F511_20345, F511_20401, F511_20435, F511_20436, F511_20450, F511_20499, F511_20503, F511_20523, F511_20559, F511_20572, F511_20599,
F511_20607, F511_20631, F511_20679, F511_20689, F511_20700, F511_20703, F511_20741, F511_20781, F511_20809, F511_20844, F511_20903, F511_20916, F511_20917, F511_20939, F511_20940, F511_20999, F511_21024, F511_21026, F511_21057, F511_21089, F511_21126, F511_21177, F511_21208, F511_21255, F511_21272,
F511_21324, F511_21361, F511_21407, F511_21466, F511_21492, F511_21496, F511_21500, F511_21501, F511_21539, F511_21547, F511_21599, F511_21636, F511_21731, F511_21733, F511_21750, F511_21779, F511_21792, F511_21804, F511_21815, F511_21822, F511_21849, F511_21852, F511_21897, F511_21906, F511_21924,
F511_21937, F511_21960, F511_21964, F511_21969, F511_21972, F511_21995, F511_22041, F511_22054, F511_22141, F511_22258, F511_22278, F511_22297, F511_22330, F511_22339, F511_22366, F511_22417, F511_22511, F511_22531, F511_22571, F511_22577, F511_22631, F511_22672, F511_22724, F511_22851, F511_22877,
F511_22894, F511_22896, F511_22904, F511_22912, F511_22925, F511_22930, F511_22974, F511_23018, F511_23027, F511_23041, F511_23110, F511_23115, F511_23116, F511_23128, F511_23171, F511_23215, F511_23259, F511_23320, F511_23322, F511_23323, F511_23334, F511_23349, F511_23473, F511_23476, F511_23551,
F511_23562, F511_23601, F511_23634, F511_23638, F511_23666, F511_23706, F511_23707, F511_23900, F511_23930, F511_23992, F511_23995, F511_24053, F511_24063, F511_24084, F511_24103, F511_24127, F511_24144, F511_24159, F511_24185, F511_24205, F511_24221, F511_24223, F511_24241, F511_24266, F511_24293,
F511_24328, F511_24395, F511_24398, F511_24421, F511_24462, F511_24463, F511_24482, F511_24483, F511_24527, F511_24549, F511_24563, F511_24569, F511_24571, F511_24598, F511_24663, F511_24725, F511_24728, F511_24753, F511_24774, F511_24868, F511_24968, F511_24988, F511_24990, F511_25011, F511_25091,
F511_25127, F511_25165, F511_25199, F511_25223, F511_25294, F511_25301, F511_25372, F511_25425, F511_25441, F511_25473, F511_25474, F511_25479, F511_25505, F511_25532, F511_25565, F511_25572, F511_25591, F511_25619, F511_25643, F511_25669, F511_25701, F511_25758, F511_25834, F511_25861, F511_25865,
F511_25869, F511_25929, F511_25954, F511_25956, F511_25978, F511_25987, F511_26007, F511_26036, F511_26050, F511_26179, F511_26204, F511_26259, F511_26359, F511_26362, F511_26379, F511_26403, F511_26422, F511_26443, F511_26447, F511_26485, F511_26508, F511_26512, F511_26530, F511_26531, F511_26619,
F511_26628, F511_26655, F511_26695, F511_26699, F511_26708, F511_26719, F511_26721, F511_26723, F511_26766, F511_26825, F511_26834, F511_26878, F511_26884, F511_26937, F511_26984, F511_26985, F511_27058, F511_27060, F511_27082, F511_27083, F511_27182, F511_27203, F511_27217, F511_27244, F511_27287,
F511_27324, F511_27436, F511_27499, F511_27533, F511_27556, F511_27652, F511_27676, F511_27704, F511_27728, F511_27784, F511_27794, F511_27834, F511_27857, F511_27896, F511_27922, F511_27974, F511_27985, F511_27996, F511_28002, F511_28007, F511_28066, F511_28130, F511_28142, F511_28149, F511_28188,
F511_28201, F511_28222, F511_28249, F511_28258, F511_28377, F511_28414, F511_28423, F511_28441, F511_28445, F511_28472, F511_28503, F511_28511, F511_28550, F511_28567, F511_28577, F511_28603, F511_28633, F511_28715, F511_28745, F511_28782, F511_28910, F511_28913, F511_28927, F511_28943, F511_28977,
F511_28988, F511_28994, F511_29005, F511_29019, F511_29048, F511_29070, F511_29103, F511_29140, F511_29155, F511_29162, F511_29180, F511_29185, F511_29200, F511_29208, F511_29233, F511_29249, F511_29256, F511_29306, F511_29357, F511_29361, F511_29425, F511_29479, F511_29485, F511_29520, F511_29578,
F511_29625, F511_29655, F511_29680, F511_29697, F511_29707, F511_29742, F511_29749, F511_29760, F511_29798, F511_29902, F511_29958, F511_30010, F511_30098, F511_30124, F511_30141, F511_30167, F511_30184, F511_30220, F511_30242, F511_30243, F511_30311, F511_30330, F511_30352, F511_30359, F511_30360,
F511_30385, F511_30408, F511_30481, F511_30487, F511_30500, F511_30559, F511_30610, F511_30670, F511_30700, F511_30708, F511_30745, F511_30771, F511_30796, F511_30805, F511_30817, F511_30878, F511_30879, F511_30931, F511_31047, F511_31111, F511_31121, F511_31127, F511_31139, F511_31153, F511_31170,
F511_31182, F511_31268, F511_31325, F511_31330, F511_31345, F511_31377, F511_31518, F511_31528, F511_31549, F511_31600, F511_31611, F511_31673, F511_31713, F511_31736, F511_31741, F511_31774, F511_31845, F511_31853, F511_31976, F511_31982, F511_31986, F511_31987, F511_32061, F511_32107, F511_32110,
F511_32117, F511_32157, F511_32187, F511_32236, F511_32278, F511_32303, F511_32315, F511_32322, F511_32343, F511_32349, F511_32359, F511_32360, F511_32385, F511_32400, F511_32422, F511_32446, F511_32460, F511_32465, F511_32472, F511_32473, F511_32489, F511_32528, F511_32529, F511_32547, F511_32628,
F511_32640, F511_32705, F511_32707, F511_32775, F511_32778, F511_32801, F511_32882, F511_32924, F511_32957, F511_32972, F511_33011, F511_33082, F511_33091, F511_33109, F511_33140, F511_33253, F511_33290, F511_33306, F511_33349, F511_33352, F511_33358, F511_33387, F511_33395, F511_33411, F511_33414,
F511_33545, F511_33588, F511_33680, F511_33696, F511_33721, F511_33771, F511_33774, F511_33775, F511_33779, F511_33780, F511_33857, F511_33903, F511_33960, F511_34047, F511_34107, F511_34125, F511_34154, F511_34208, F511_34249, F511_34299, F511_34425, F511_34504, F511_34505, F511_34532, F511_34552,
F511_34591, F511_34666, F511_34675, F511_34719, F511_34738, F511_34763, F511_34768, F511_34871, F511_34874, F511_34892, F511_34898, F511_34903, F511_35045, F511_35062, F511_35100, F511_35135, F511_35145, F511_35149, F511_35159, F511_35192, F511_35252, F511_35253, F511_35255, F511_35278, F511_35290,
F511_35316, F511_35318, F511_35327, F511_35354, F511_35360, F511_35386, F511_35429, F511_35435, F511_35559, F511_35580, F511_35617, F511_35636, F511_35641, F511_35643, F511_35653, F511_35712, F511_35739, F511_35750, F511_35784, F511_35797, F511_35825, F511_35843, F511_35857, F511_35860, F511_35896,
F511_35916, F511_35935, F511_35956, F511_36003, F511_36017, F511_36027, F511_36037, F511_36040, F511_36063, F511_36102, F511_36111, F511_36123, F511_36140, F511_36175, F511_36182, F511_36224, F511_36248, F511_36271, F511_36284, F511_36293, F511_36298, F511_36309, F511_36344, F511_36348, F511_36350,
F511_36353, F511_36356, F511_36379, F511_36437, F511_36471, F511_36489, F511_36513, F511_36543, F511_36557, F511_36637, F511_36769, F511_36795, F511_36862, F511_36882, F511_36972, F511_37051, F511_37108, F511_37161, F511_37172, F511_37208, F511_37219, F511_37225, F511_37230, F511_37292, F511_37317,
F511_37326, F511_37397, F511_37402, F511_37430, F511_37467, F511_37517, F511_37558, F511_37569, F511_37608, F511_37624, F511_37646, F511_37721, F511_37810, F511_37834, F511_37898, F511_37920, F511_37992, F511_38058, F511_38100, F511_38116, F511_38124, F511_38138, F511_38164, F511_38189, F511_38193,
F511_38204, F511_38226, F511_38246, F511_38255, F511_38271, F511_38278, F511_38313, F511_38330, F511_38411, F511_38508, F511_38527, F511_38537, F511_38585, F511_38603, F511_38635, F511_38719, F511_38783, F511_38804, F511_38811, F511_38884, F511_38887, F511_38922, F511_38923, F511_38931, F511_38963,
F511_38978, F511_38989, F511_39016, F511_39040, F511_39041, F511_39104, F511_39124, F511_39125, F511_39215, F511_39222, F511_39317, F511_39353, F511_39404, F511_39478, F511_39483, F511_39501, F511_39562, F511_39572, F511_39611, F511_39726, F511_39737, F511_39773, F511_39775, F511_39817, F511_39831,
F511_39855, F511_39890, F511_39906, F511_39975, F511_39986, F511_40029, F511_40055, F511_40084, F511_40116, F511_40214, F511_40221, F511_40226, F511_40267, F511_40303, F511_40363, F511_40385, F511_40391, F511_40450, F511_40456, F511_40457, F511_40473, F511_40497, F511_40528, F511_40557, F511_40598,
F511_40633, F511_40641, F511_40704, F511_40723, F511_40735, F511_40751, F511_40755, F511_40802, F511_40808, F511_40847, F511_40904, F511_40916, F511_41049, F511_41072, F511_41135, F511_41188, F511_41227, F511_41270, F511_41300, F511_41305, F511_41314, F511_41321, F511_41403, F511_41407, F511_41410,
F511_41469, F511_41503, F511_41516, F511_41605, F511_41666, F511_41701, F511_41705, F511_41711, F511_41757, F511_41768, F511_41781, F511_41802, F511_41857, F511_41858, F511_41867, F511_41924, F511_41925, F511_41981, F511_42022, F511_42035, F511_42040, F511_42076, F511_42089, F511_42091, F511_42100,
F511_42107, F511_42119, F511_42128, F511_42156, F511_42172, F511_42176, F511_42213, F511_42217, F511_42273, F511_42301, F511_42304, F511_42353, F511_42381, F511_42416, F511_42423, F511_42431, F511_42525, F511_42528, F511_42728, F511_42788, F511_42838, F511_42985, F511_43016, F511_43117, F511_43126,
F511_43142, F511_43161, F511_43227, F511_43235, F511_43244, F511_43292, F511_43353, F511_43390, F511_43439, F511_43459, F511_43495, F511_43556, F511_43601, F511_43633, F511_43648, F511_43657, F511_43678, F511_43694, F511_43699, F511_43714, F511_43745, F511_43826, F511_43836, F511_43872, F511_43881,
F511_43905, F511_43908, F511_43951, F511_43969, F511_43980, F511_43995, F511_43996, F511_44000, F511_44001, F511_44010, F511_44045, F511_44088, F511_44096, F511_44105, F511_44126, F511_44140, F511_44145, F511_44165, F511_44175, F511_44196, F511_44226, F511_44242, F511_44267, F511_44273, F511_44293,
F511_44303, F511_44330, F511_44363, F511_44442, F511_44517, F511_44541, F511_44552, F511_44578, F511_44597, F511_44651, F511_44669, F511_44691, F511_44742, F511_44743, F511_44815, F511_44819, F511_44876, F511_44878, F511_44909, F511_44917, F511_44918, F511_44942, F511_44953, F511_44956, F511_44977,
F511_44980, F511_44996, F511_44998, F511_45020, F511_45021, F511_45046, F511_45069, F511_45090, F511_45105, F511_45124, F511_45154, F511_45186, F511_45194, F511_45200, F511_45208, F511_45236, F511_45258, F511_45300, F511_45366, F511_45378, F511_45380, F511_45419, F511_45443, F511_45468, F511_45471,
F511_45489, F511_45518, F511_45527, F511_45551, F511_45602, F511_45615, F511_45617, F511_45673, F511_45729, F511_45766, F511_45791, F511_45819, F511_45829, F511_45868, F511_45908, F511_45961, F511_46093, F511_46111, F511_46112, F511_46127, F511_46193, F511_46235, F511_46264, F511_46273, F511_46282,
F511_46326, F511_46407, F511_46411, F511_46451, F511_46476, F511_46547, F511_46551, F511_46557, F511_46622, F511_46633, F511_46654, F511_46679, F511_46766, F511_46779, F511_46825, F511_46844, F511_46849, F511_46876, F511_46899, F511_46924, F511_46937, F511_46943, F511_46963, F511_46981, F511_47083,
F511_47128, F511_47149, F511_47178, F511_47185, F511_47186, F511_47207, F511_47281, F511_47300, F511_47351, F511_47453, F511_47475, F511_47486, F511_47502, F511_47516, F511_47571, F511_47584, F511_47611, F511_47631, F511_47662, F511_47685, F511_47777

Regulon: F511_12991 targets
